# LOC103868650 targets (part 6 of 6)

Organism: Brassica rapa
Source: PlantRegMap

Genes with the motif in their promoter, continued:
LOC103867745 LOC103867749 LOC103867754 LOC103867765 LOC103867769 LOC103867775 LOC103867781 LOC103867794 LOC103867799 LOC103867806 LOC103867819 LOC103867824 LOC103867829 LOC103867845 LOC103867854 LOC103867857 LOC103867861 LOC103867863 LOC103867868 LOC103867871 LOC103867882 LOC103867885 LOC103867886 LOC103867888 LOC103867889
LOC103867891 LOC103867892 LOC103867895 LOC103867899 LOC103867906 LOC103867907 LOC103867909 LOC103867910 LOC103867911 LOC103867913 LOC103867924 LOC103867928 LOC103867931 LOC103867939 LOC103867945 LOC103867947 LOC103867952 LOC103867956 LOC103867957 LOC103867959 LOC103867962 LOC103867964 LOC103867970 LOC103867972 LOC103867976
LOC103867984 LOC103867986 LOC103867992 LOC103867997 LOC103867999 LOC103868003 LOC103868007 LOC103868014 LOC103868016 LOC103868018 LOC103868023 LOC103868024 LOC103868028 LOC103868037 LOC103868051 LOC103868061 LOC103868062 LOC103868063 LOC103868064 LOC103868084 LOC103868087 LOC103868091 LOC103868095 LOC103868100 LOC103868101
LOC103868104 LOC103868108 LOC103868110 LOC103868117 LOC103868119 LOC103868122 LOC103868126 LOC103868127 LOC103868128 LOC103868133 LOC103868134 LOC103868140 LOC103868141 LOC103868143 LOC103868150 LOC103868155 LOC103868156 LOC103868158 LOC103868160 LOC103868165 LOC103868166 LOC103868168 LOC103868178 LOC103868181 LOC103868182
LOC103868186 LOC103868189 LOC103868190 LOC103868193 LOC103868205 LOC103868212 LOC103868216 LOC103868217 LOC103868219 LOC103868220 LOC103868228 LOC103868230 LOC103868231 LOC103868233 LOC103868244 LOC103868258 LOC103868272 LOC103868279 LOC103868282 LOC103868290 LOC103868291 LOC103868293 LOC103868297 LOC103868300 LOC103868301
LOC103868307 LOC103868310 LOC103868311 LOC103868314 LOC103868317 LOC103868318 LOC103868320 LOC103868326 LOC103868329 LOC103868343 LOC103868348 LOC103868360 LOC103868369 LOC103868372 LOC103868373 LOC103868380 LOC103868382 LOC103868384 LOC103868387 LOC103868390 LOC103868404 LOC103868411 LOC103868412 LOC103868426 LOC103868429
LOC103868430 LOC103868432 LOC103868435 LOC103868436 LOC103868438 LOC103868439 LOC103868441 LOC103868453 LOC103868458 LOC103868462 LOC103868464 LOC103868467 LOC103868475 LOC103868477 LOC103868480 LOC103868494 LOC103868497 LOC103868500 LOC103868504 LOC103868505 LOC103868519 LOC103868521 LOC103868522 LOC103868530 LOC103868532
LOC103868536 LOC103868543 LOC103868548 LOC103868552 LOC103868554 LOC103868558 LOC103868560 LOC103868562 LOC103868568 LOC103868583 LOC103868599 LOC103868602 LOC103868604 LOC103868606 LOC103868618 LOC103868620 LOC103868621 LOC103868622 LOC103868628 LOC103868629 LOC103868635 LOC103868643 LOC103868647 LOC103868650 LOC103868655
LOC103868657 LOC103868662 LOC103868666 LOC103868672 LOC103868674 LOC103868675 LOC103868677 LOC103868680 LOC103868682 LOC103868696 LOC103868702 LOC103868703 LOC103868704 LOC103868705 LOC103868721 LOC103868724 LOC103868733 LOC103868743 LOC103868751 LOC103868757 LOC103868768 LOC103868774 LOC103868777 LOC103868788 LOC103868789
LOC103868791 LOC103868798 LOC103868812 LOC103868818 LOC103868828 LOC103868831 LOC103868835 LOC103868836 LOC103868838 LOC103868843 LOC103868852 LOC103868857 LOC103868865 LOC103868868 LOC103868874 LOC103868886 LOC103868887 LOC103868892 LOC103868895 LOC103868913 LOC103868915 LOC103868916 LOC103868920 LOC103868921 LOC103868929
LOC103868933 LOC103868936 LOC103868939 LOC103868941 LOC103868948 LOC103868955 LOC103868958 LOC103868963 LOC103868964 LOC103868970 LOC103868973 LOC103868976 LOC103868978 LOC103868986 LOC103868987 LOC103868993 LOC103868999 LOC103869003 LOC103869026 LOC103869027 LOC103869032 LOC103869035 LOC103869039 LOC103869052 LOC103869055
LOC103869063 LOC103869065 LOC103869071 LOC103869073 LOC103869078 LOC103869083 LOC103869087 LOC103869089 LOC103869093 LOC103869094 LOC103869096 LOC103869104 LOC103869105 LOC103869106 LOC103869113 LOC103869116 LOC103869123 LOC103869128 LOC103869130 LOC103869134 LOC103869140 LOC103869141 LOC103869142 LOC103869146 LOC103869148
LOC103869154 LOC103869155 LOC103869156 LOC103869160 LOC103869174 LOC103869177 LOC103869186 LOC103869189 LOC103869196 LOC103869197 LOC103869209 LOC103869211 LOC103869214 LOC103869217 LOC103869240 LOC103869253 LOC103869266 LOC103869267 LOC103869293 LOC103869298 LOC103869303 LOC103869304 LOC103869307 LOC103869308 LOC103869313
LOC103869314 LOC103869317 LOC103869320 LOC103869322 LOC103869323 LOC103869325 LOC103869333 LOC103869339 LOC103869354 LOC103869369 LOC103869370 LOC103869373 LOC103869377 LOC103869378 LOC103869380 LOC103869395 LOC103869410 LOC103869417 LOC103869421 LOC103869422 LOC103869435 LOC103869445 LOC103869447 LOC103869448 LOC103869449
LOC103869453 LOC103869454 LOC103869460 LOC103869461 LOC103869470 LOC103869472 LOC103869475 LOC103869480 LOC103869481 LOC103869482 LOC103869483 LOC103869485 LOC103869487 LOC103869491 LOC103869499 LOC103869503 LOC103869506 LOC103869512 LOC103869518 LOC103869519 LOC103869522 LOC103869525 LOC103869527 LOC103869536 LOC103869546
LOC103869553 LOC103869555 LOC103869556 LOC103869561 LOC103869564 LOC103869566 LOC103869567 LOC103869568 LOC103869573 LOC103869574 LOC103869576 LOC103869577 LOC103869581 LOC103869582 LOC103869584 LOC103869593 LOC103869596 LOC103869600 LOC103869602 LOC103869607 LOC103869608 LOC103869615 LOC103869620 LOC103869624 LOC103869626
LOC103869627 LOC103869628 LOC103869630 LOC103869633 LOC103869639 LOC103869640 LOC103869642 LOC103869644 LOC103869645 LOC103869652 LOC103869656 LOC103869663 LOC103869665 LOC103869669 LOC103869674 LOC103869677 LOC103869680 LOC103869681 LOC103869687 LOC103869691 LOC103869694 LOC103869699 LOC103869703 LOC103869704 LOC103869705
LOC103869709 LOC103869711 LOC103869712 LOC103869714 LOC103869715 LOC103869717 LOC103869720 LOC103869722 LOC103869730 LOC103869733 LOC103869747 LOC103869748 LOC103869753 LOC103869757 LOC103869766 LOC103869767 LOC103869781 LOC103869788 LOC103869797 LOC103869798 LOC103869811 LOC103869813 LOC103869814 LOC103869816 LOC103869822
LOC103869837 LOC103869838 LOC103869842 LOC103869843 LOC103869845 LOC103869849 LOC103869850 LOC103869857 LOC103869858 LOC103869860 LOC103869862 LOC103869866 LOC103869868 LOC103869869 LOC103869871 LOC103869874 LOC103869882 LOC103869883 LOC103869886 LOC103869891 LOC103869896 LOC103869897 LOC103869899 LOC103869914 LOC103869917
LOC103869918 LOC103869922 LOC103869927 LOC103869928 LOC103869936 LOC103869938 LOC103869939 LOC103869944 LOC103869958 LOC103869959 LOC103869962 LOC103869971 LOC103869972 LOC103869976 LOC103869977 LOC103869982 LOC103869991 LOC103870008 LOC103870011 LOC103870026 LOC103870028 LOC103870033 LOC103870035 LOC103870041 LOC103870043
LOC103870048 LOC103870058 LOC103870059 LOC103870062 LOC103870068 LOC103870072 LOC103870073 LOC103870074 LOC103870081 LOC103870082 LOC103870083 LOC103870088 LOC103870089 LOC103870093 LOC103870094 LOC103870096 LOC103870099 LOC103870103 LOC103870104 LOC103870105 LOC103870106 LOC103870113 LOC103870115 LOC103870116 LOC103870123
LOC103870129 LOC103870133 LOC103870135 LOC103870141 LOC103870155 LOC103870163 LOC103870174 LOC103870177 LOC103870180 LOC103870186 LOC103870191 LOC103870196 LOC103870197 LOC103870199 LOC103870202 LOC103870206 LOC103870207 LOC103870208 LOC103870209 LOC103870210 LOC103870220 LOC103870222 LOC103870223 LOC103870230 LOC103870235
LOC103870242 LOC103870245 LOC103870246 LOC103870247 LOC103870254 LOC103870255 LOC103870256 LOC103870268 LOC103870271 LOC103870279 LOC103870281 LOC103870282 LOC103870283 LOC103870285 LOC103870291 LOC103870295 LOC103870297 LOC103870301 LOC103870303 LOC103870304 LOC103870305 LOC103870312 LOC103870316 LOC103870317 LOC103870319
LOC103870320 LOC103870323 LOC103870326 LOC103870327 LOC103870329 LOC103870330 LOC103870332 LOC103870336 LOC103870338 LOC103870347 LOC103870352 LOC103870354 LOC103870357 LOC103870358 LOC103870360 LOC103870361 LOC103870364 LOC103870366 LOC103870368 LOC103870371 LOC103870374 LOC103870384 LOC103870397 LOC103870401 LOC103870403
LOC103870404 LOC103870405 LOC103870408 LOC103870412 LOC103870418 LOC103870425 LOC103870427 LOC103870428 LOC103870429 LOC103870431 LOC103870438 LOC103870439 LOC103870444 LOC103870453 LOC103870456 LOC103870458 LOC103870463 LOC103870465 LOC103870467 LOC103870468 LOC103870470 LOC103870476 LOC103870483 LOC103870486 LOC103870490
LOC103870492 LOC103870496 LOC103870498 LOC103870500 LOC103870504 LOC103870505 LOC103870511 LOC103870512 LOC103870513 LOC103870514 LOC103870515 LOC103870518 LOC103870520 LOC103870523 LOC103870525 LOC103870528 LOC103870529 LOC103870532 LOC103870533 LOC103870535 LOC103870538 LOC103870540 LOC103870541 LOC103870542 LOC103870546
LOC103870548 LOC103870550 LOC103870555 LOC103870558 LOC103870561 LOC103870565 LOC103870566 LOC103870570 LOC103870588 LOC103870589 LOC103870591 LOC103870592 LOC103870597 LOC103870598 LOC103870603 LOC103870607 LOC103870615 LOC103870624 LOC103870626 LOC103870629 LOC103870630 LOC103870633 LOC103870634 LOC103870638 LOC103870643
LOC103870646 LOC103870647 LOC103870656 LOC103870657 LOC103870658 LOC103870663 LOC103870664 LOC103870666 LOC103870667 LOC103870668 LOC103870669 LOC103870683 LOC103870684 LOC103870687 LOC103870689 LOC103870693 LOC103870696 LOC103870697 LOC103870704 LOC103870709 LOC103870711 LOC103870712 LOC103870713 LOC103870716 LOC103870717
LOC103870722 LOC103870724 LOC103870726 LOC103870730 LOC103870735 LOC103870741 LOC103870748 LOC103870752 LOC103870753 LOC103870754 LOC103870757 LOC103870759 LOC103870762 LOC103870765 LOC103870770 LOC103870774 LOC103870787 LOC103870797 LOC103870799 LOC103870800 LOC103870802 LOC103870803 LOC103870805 LOC103870806 LOC103870810
LOC103870813 LOC103870816 LOC103870817 LOC103870822 LOC103870823 LOC103870828 LOC103870831 LOC103870836 LOC103870844 LOC103870851 LOC103870856 LOC103870857 LOC103870861 LOC103870875 LOC103870878 LOC103870883 LOC103870884 LOC103870888 LOC103870895 LOC103870914 LOC103870921 LOC103870922 LOC103870926 LOC103870934 LOC103870935
LOC103870936 LOC103870939 LOC103870943 LOC103870944 LOC103870946 LOC103870956 LOC103870963 LOC103870965 LOC103870969 LOC103870982 LOC103870987 LOC103870992 LOC103870995 LOC103870996 LOC103870999 LOC103871004 LOC103871008 LOC103871017 LOC103871018 LOC103871021 LOC103871023 LOC103871025 LOC103871029 LOC103871031 LOC103871032
LOC103871035 LOC103871036 LOC103871039 LOC103871040 LOC103871044 LOC103871045 LOC103871050 LOC103871056 LOC103871062 LOC103871065 LOC103871071 LOC103871074 LOC103871079 LOC103871083 LOC103871088 LOC103871094 LOC103871095 LOC103871098 LOC103871104 LOC103871111 LOC103871115 LOC103871123 LOC103871127 LOC103871128 LOC103871134
LOC103871138 LOC103871145 LOC103871146 LOC103871147 LOC103871155 LOC103871157 LOC103871158 LOC103871165 LOC103871167 LOC103871174 LOC103871177 LOC103871180 LOC103871183 LOC103871184 LOC103871193 LOC103871194 LOC103871204 LOC103871211 LOC103871213 LOC103871232 LOC103871233 LOC103871238 LOC103871242 LOC103871243 LOC103871244
LOC103871246 LOC103871247 LOC103871249 LOC103871255 LOC103871258 LOC103871259 LOC103871272 LOC103871273 LOC103871274 LOC103871275 LOC103871287 LOC103871288 LOC103871294 LOC103871295 LOC103871296 LOC103871298 LOC103871303 LOC103871304 LOC103871308 LOC103871309 LOC103871313 LOC103871317 LOC103871318 LOC103871321 LOC103871322
LOC103871327 LOC103871330 LOC103871333 LOC103871335 LOC103871338 LOC103871341 LOC103871343 LOC103871344 LOC103871346 LOC103871348 LOC103871351 LOC103871358 LOC103871362 LOC103871378 LOC103871380 LOC103871381 LOC103871385 LOC103871386 LOC103871387 LOC103871388 LOC103871390 LOC103871394 LOC103871397 LOC103871398 LOC103871405
LOC103871413 LOC103871416 LOC103871422 LOC103871423 LOC103871426 LOC103871431 LOC103871435 LOC103871439 LOC103871446 LOC103871449 LOC103871455 LOC103871461 LOC103871462 LOC103871463 LOC103871465 LOC103871466 LOC103871468 LOC103871472 LOC103871473 LOC103871475 LOC103871483 LOC103871485 LOC103871489 LOC103871492 LOC103871494
LOC103871496 LOC103871498 LOC103871499 LOC103871515 LOC103871519 LOC103871522 LOC103871525 LOC103871528 LOC103871531 LOC103871534 LOC103871536 LOC103871542 LOC103871543 LOC103871548 LOC103871549 LOC103871551 LOC103871552 LOC103871559 LOC103871561 LOC103871563 LOC103871565 LOC103871567 LOC103871575 LOC103871576 LOC103871580
LOC103871581 LOC103871582 LOC103871594 LOC103871598 LOC103871599 LOC103871601 LOC103871602 LOC103871609 LOC103871610 LOC103871614 LOC103871616 LOC103871620 LOC103871623 LOC103871636 LOC103871642 LOC103871648 LOC103871652 LOC103871654 LOC103871656 LOC103871666 LOC103871678 LOC103871687 LOC103871692 LOC103871694 LOC103871704
LOC103871705 LOC103871706 LOC103871720 LOC103871731 LOC103871732 LOC103871734 LOC103871744 LOC103871745 LOC103871749 LOC103871750 LOC103871760 LOC103871761 LOC103871764 LOC103871766 LOC103871771 LOC103871772 LOC103871778 LOC103871779 LOC103871783 LOC103871786 LOC103871787 LOC103871790 LOC103871794 LOC103871798 LOC103871803
LOC103871809 LOC103871811 LOC103871814 LOC103871821 LOC103871828 LOC103871830 LOC103871833 LOC103871834 LOC103871838 LOC103871841 LOC103871844 LOC103871845 LOC103871847 LOC103871848 LOC103871849 LOC103871851 LOC103871855 LOC103871856 LOC103871865 LOC103871866 LOC103871868 LOC103871870 LOC103871874 LOC103871875 LOC103871881
LOC103871882 LOC103871888 LOC103871891 LOC103871893 LOC103871894 LOC103871897 LOC103871898 LOC103871907 LOC103871910 LOC103871918 LOC103871920 LOC103871926 LOC103871927 LOC103871928 LOC103871930 LOC103871936 LOC103871945 LOC103871953 LOC103871961 LOC103871962 LOC103871965 LOC103871968 LOC103871969 LOC103871973 LOC103871979
LOC103871985 LOC103871989 LOC103871993 LOC103871994 LOC103871998 LOC103871999 LOC103872000 LOC103872003 LOC103872004 LOC103872014 LOC103872018 LOC103872023 LOC103872024 LOC103872033 LOC103872038 LOC103872043 LOC103872044 LOC103872045 LOC103872049 LOC103872057 LOC103872060 LOC103872064 LOC103872079 LOC103872085 LOC103872093
LOC103872094 LOC103872096 LOC103872097 LOC103872105 LOC103872106 LOC103872108 LOC103872112 LOC103872117 LOC103872119 LOC103872121 LOC103872122 LOC103872127 LOC103872128 LOC103872134 LOC103872139 LOC103872144 LOC103872146 LOC103872148 LOC103872162 LOC103872167 LOC103872168 LOC103872169 LOC103872170 LOC103872174 LOC103872176
LOC103872179 LOC103872182 LOC103872190 LOC103872194 LOC103872201 LOC103872207 LOC103872208 LOC103872221 LOC103872229 LOC103872230 LOC103872234 LOC103872237 LOC103872244 LOC103872248 LOC103872249 LOC103872252 LOC103872256 LOC103872279 LOC103872280 LOC103872291 LOC103872292 LOC103872295 LOC103872299 LOC103872304 LOC103872309
LOC103872310 LOC103872336 LOC103872344 LOC103872345 LOC103872346 LOC103872350 LOC103872352 LOC103872355 LOC103872360 LOC103872361 LOC103872364 LOC103872366 LOC103872370 LOC103872373 LOC103872376 LOC103872380 LOC103872384 LOC103872395 LOC103872398 LOC103872399 LOC103872410 LOC103872413 LOC103872423 LOC103872431 LOC103872440
LOC103872449 LOC103872452 LOC103872463 LOC103872469 LOC103872472 LOC103872473 LOC103872475 LOC103872476 LOC103872486 LOC103872489 LOC103872491 LOC103872502 LOC103872523 LOC103872525 LOC103872529 LOC103872530 LOC103872532 LOC103872536 LOC103872541 LOC103872542 LOC103872545 LOC103872549 LOC103872558 LOC103872560 LOC103872568
LOC103872571 LOC103872573 LOC103872576 LOC103872578 LOC103872581 LOC103872582 LOC103872583 LOC103872584 LOC103872586 LOC103872587 LOC103872594 LOC103872597 LOC103872609 LOC103872611 LOC103872612 LOC103872615 LOC103872616 LOC103872628 LOC103872632 LOC103872633 LOC103872644 LOC103872645 LOC103872647 LOC103872661 LOC103872663
LOC103872672 LOC103872677 LOC103872678 LOC103872680 LOC103872682 LOC103872683 LOC103872684 LOC103872688 LOC103872690 LOC103872694 LOC103872695 LOC103872699 LOC103872703 LOC103872709 LOC103872713 LOC103872716 LOC103872719 LOC103872722 LOC103872725 LOC103872729 LOC103872733 LOC103872734 LOC103872738 LOC103872741 LOC103872755
LOC103872757 LOC103872758 LOC103872762 LOC103872763 LOC103872770 LOC103872771 LOC103872773 LOC103872781 LOC103872783 LOC103872788 LOC103872791 LOC103872800 LOC103872808 LOC103872810 LOC103872813 LOC103872819 LOC103872820 LOC103872822 LOC103872829 LOC103872830 LOC103872831 LOC103872832 LOC103872835 LOC103872838 LOC103872840
LOC103872845 LOC103872851 LOC103872852 LOC103872854 LOC103872856 LOC103872859 LOC103872862 LOC103872871 LOC103872875 LOC103872876 LOC103872877 LOC103872882 LOC103872888 LOC103872890 LOC103872891 LOC103872895 LOC103872897 LOC103872900 LOC103872904 LOC103872905 LOC103872908 LOC103872909 LOC103872914 LOC103872919 LOC103872924
LOC103872927 LOC103872941 LOC103872958 LOC103872971 LOC103872973 LOC103872975 LOC103872976 LOC103872977 LOC103872982 LOC103872986 LOC103872987 LOC103872989 LOC103872993 LOC103872994 LOC103872996 LOC103872997 LOC103873000 LOC103873007 LOC103873016 LOC103873017 LOC103873020 LOC103873022 LOC103873023 LOC103873026 LOC103873029
LOC103873033 LOC103873034 LOC103873035 LOC103873041 LOC103873049 LOC103873051 LOC103873053 LOC103873055 LOC103873059 LOC103873070 LOC103873074 LOC103873077 LOC103873079 LOC103873083 LOC103873087 LOC103873091 LOC103873093 LOC103873097 LOC103873106 LOC103873107 LOC103873109 LOC103873110 LOC103873112 LOC103873114 LOC103873117
LOC103873127 LOC103873128 LOC103873133 LOC103873136 LOC103873138 LOC103873150 LOC103873151 LOC103873154 LOC103873155 LOC103873156 LOC103873162 LOC103873163 LOC103873164 LOC103873165 LOC103873166 LOC103873171 LOC103873175 LOC103873183 LOC103873186 LOC103873198 LOC103873203 LOC103873210 LOC103873217 LOC103873219 LOC103873225
LOC103873226 LOC103873228 LOC103873230 LOC103873236 LOC103873241 LOC103873249 LOC103873251 LOC103873261 LOC103873268 LOC103873272 LOC103873276 LOC103873277 LOC103873285 LOC103873288 LOC103873289 LOC103873290 LOC103873291 LOC103873292 LOC103873300 LOC103873305 LOC103873311 LOC103873312 LOC103873326 LOC103873329 LOC103873334
LOC103873336 LOC103873348 LOC103873357 LOC103873371 LOC103873377 LOC103873381 LOC103873385 LOC103873387 LOC103873389 LOC103873394 LOC103873395 LOC103873404 LOC103873406 LOC103873410 LOC103873411 LOC103873417 LOC103873418 LOC103873422 LOC103873423 LOC103873424 LOC103873433 LOC103873458 LOC103873463 LOC103873466 LOC103873471
LOC103873472 LOC103873480 LOC103873484 LOC103873485 LOC103873487 LOC103873488 LOC103873489 LOC103873496 LOC103873498 LOC103873500 LOC103873517 LOC103873520 LOC103873522 LOC103873523 LOC103873527 LOC103873529 LOC103873541 LOC103873548 LOC103873549 LOC103873554 LOC103873557 LOC103873560 LOC103873563 LOC103873564 LOC103873569
LOC103873571 LOC103873575 LOC103873576 LOC103873577 LOC103873578 LOC103873586 LOC103873591 LOC103873593 LOC103873594 LOC103873598 LOC103873611 LOC103873612 LOC103873613 LOC103873618 LOC103873621 LOC103873622 LOC103873626 LOC103873632 LOC103873653 LOC103873659 LOC103873665 LOC103873673 LOC103873680 LOC103873684 LOC103873703
LOC103873707 LOC103873716 LOC103873723 LOC103873728 LOC103873734 LOC103873741 LOC103873745 LOC103873746 LOC103873747 LOC103873752 LOC103873754 LOC103873756 LOC103873758 LOC103873760 LOC103873767 LOC103873769 LOC103873770 LOC103873776 LOC103873777 LOC103873778 LOC103873786 LOC103873790 LOC103873795 LOC103873800 LOC103873807
LOC103873809 LOC103873810 LOC103873817 LOC103873818 LOC103873820 LOC103873823 LOC103873824 LOC103873827 LOC103873830 LOC103873831 LOC103873837 LOC103873838 LOC103873843 LOC103873854 LOC103873857 LOC103873859 LOC103873861 LOC103873874 LOC103873878 LOC103873880 LOC103873882 LOC103873912 LOC103873918 LOC103873921 LOC103873922
LOC103873924 LOC103873927 LOC103873931 LOC103873933 LOC103873936 LOC103873939 LOC103873940 LOC103873942 LOC103873956 LOC103873959 LOC103873972 LOC103873976 LOC103873977 LOC103873979 LOC103873980 LOC103873982 LOC103873988 LOC103873997 LOC103873998 LOC103873999 LOC103874007 LOC103874009 LOC103874019 LOC103874025 LOC103874031
LOC103874034 LOC103874036 LOC103874037 LOC103874038 LOC103874040 LOC103874041 LOC103874048 LOC103874055 LOC103874058 LOC103874059 LOC103874062 LOC103874065 LOC103874066 LOC103874067 LOC103874073 LOC103874081 LOC103874086 LOC103874092 LOC103874093 LOC103874094 LOC103874096 LOC103874105 LOC103874106 LOC103874108 LOC103874112
LOC103874114 LOC103874119 LOC103874151 LOC103874158 LOC103874160 LOC103874161 LOC103874162 LOC103874186 LOC103874190 LOC103874191 LOC103874194 LOC103874197 LOC103874200 LOC103874203 LOC103874206 LOC103874213 LOC103874218 LOC103874220 LOC103874221 LOC103874222 LOC103874223 LOC103874226 LOC103874227 LOC103874228 LOC103874232
LOC103874252 LOC103874258 LOC103874261 LOC103874263 LOC103874266 LOC103874271 LOC103874273 LOC103874285 LOC103874290 LOC103874293 LOC103874294 LOC103874301 LOC103874307 LOC103874319 LOC103874320 LOC103874324 LOC103874333 LOC103874339 LOC103874341 LOC103874346 LOC103874348 LOC103874353 LOC103874354 LOC103874358 LOC103874362
LOC103874365 LOC103874368 LOC103874371 LOC103874375 LOC103874381 LOC103874391 LOC103874396 LOC103874397 LOC103874409 LOC103874410 LOC103874412 LOC103874417 LOC103874420 LOC103874426 LOC103874427 LOC103874429 LOC103874430 LOC103874442 LOC103874444 LOC103874446 LOC103874447 LOC103874453 LOC103874456 LOC103874458 LOC103874465
LOC103874489 LOC103874494 LOC103874495 LOC103874498 LOC103874500 LOC103874505 LOC103874507 LOC103874508 LOC103874510 LOC103874512 LOC103874521 LOC103874522 LOC103874524 LOC103874528 LOC103874529 LOC103874532 LOC103874533 LOC103874536 LOC103874544 LOC103874547 LOC103874548 LOC103874554 LOC103874557 LOC103874560 LOC103874565
LOC103874569 LOC103874570 LOC103874574 LOC103874576 LOC103874580 LOC103874584 LOC103874595 LOC103874596 LOC103874601 LOC103874616 LOC103874627 LOC103874629 LOC103874632 LOC103874635 LOC103874641 LOC103874645 LOC103874656 LOC103874662 LOC103874673 LOC103874675 LOC103874677 LOC103874685 LOC103874686 LOC103874688 LOC103874695
LOC103874702 LOC103874704 LOC103874708 LOC103874709 LOC103874710 LOC103874715 LOC103874720 LOC103874722 LOC103874723 LOC103874725 LOC103874727 LOC103874730 LOC103874731 LOC103874743 LOC103874744 LOC103874745 LOC103874746 LOC103874747 LOC103874748 LOC103874752 LOC103874763 LOC103874764 LOC103874767 LOC103874772 LOC103874780
LOC103874784 LOC103874793 LOC103874804 LOC103874807 LOC103874826 LOC103874832 LOC103874837 LOC103874843 LOC103874860 LOC103874869 LOC103874872 LOC103874876 LOC103874880 LOC103874882 LOC103874884 LOC103874893 LOC103874894 LOC103874903 LOC103874905 LOC103874908 LOC103874911 LOC103874912 LOC103874913 LOC103874928 LOC103874931
LOC103874933 LOC103874937 LOC103874939 LOC103874942 LOC103874950 LOC103874953 LOC103874955 LOC103874960 LOC103874962 LOC103874964 LOC103874969 LOC103874970 LOC103874971 LOC103874983 LOC103874999 LOC103875003 LOC103875004 LOC103875009 LOC103875010 LOC103875014 LOC103875016 LOC103875019 LOC103875029 LOC103875037 LOC103875041
LOC103875045 LOC103875050 LOC103875053 LOC103875055 LOC103875056 LOC103875060 LOC103875063 LOC103875066 LOC103875074 LOC103875079 LOC103875080 LOC103875096 LOC103875099 LOC103875102 LOC103875110 LOC103875111 LOC103875112 LOC103875116 LOC103875117 LOC103875118 LOC103875121 LOC103875124 LOC103875128 LOC103875129 LOC103875131
LOC103875133 LOC103875134 LOC103875139 LOC103875147 LOC103875152 LOC103875153 LOC103875154 LOC103875156 LOC103875158 LOC103875161 LOC103875165 LOC103875166 LOC103875167 LOC103875168 LOC103875176 LOC103875182 LOC103875186 LOC103875189 LOC103875191 LOC103875197 LOC103875201 LOC103875206 LOC103875209 LOC103875218 LOC103875228
LOC103875229 LOC103875236 LOC103875237 LOC103875243 LOC103875247 LOC103875248 LOC103875250 LOC103875253 LOC103875261 LOC103875270 LOC103875271 LOC103875281 LOC103875285 LOC103875286 LOC103875291 LOC103875292 LOC103875293 LOC103875311 LOC103875325 LOC103875328 LOC103875329 LOC103875331 LOC103875335 LOC103875337 LOC103875344
LOC103875350 LOC103875353 LOC103875356 LOC103875359 LOC103875361 LOC103875362 LOC103875363 LOC103875366 LOC103875369 LOC103875376 LOC103875393 LOC103875400 LOC103875417 LOC103875424 LOC103875432 LOC103875435 LOC103875439 LOC103875442 LOC103875443 LOC103875447 LOC103875450 LOC103875451 MIR1140 MIR167B MIR171E
MIR5721 MIR5723 TRNAA-AGC TRNAA-GGC TRNAA-UGC TRNAC-GCA TRNAD-GUC TRNAE-CUC TRNAE-UUC TRNAF-GAA TRNAG-CCC TRNAG-GCC TRNAG-UCC TRNAH-GUG TRNAI-AAU TRNAK-CUU TRNAK-UUU TRNAL-AAG TRNAL-CAA TRNAL-CAG TRNAL-UAA TRNAL-UAG TRNAM-CAU TRNAN-GUU TRNAP-AGG
TRNAP-CGG TRNAP-UGG TRNAQ-CUG TRNAQ-UUG TRNAR-ACG TRNAR-CCG TRNAR-CCU TRNAR-UCG TRNAR-UCU TRNAS-AGA TRNAS-CGA TRNAS-GCU TRNAS-UGA TRNAT-AGU TRNAT-CGU TRNAT-UGU TRNAV-AAC TRNAV-UAC TRNAW-CCA TRNAY-GUA
